Organism: Acidiphilium multivorum AIU301. Proteins placed by automatic annotation (unreviewed entries).

Member: aldose 1-epimerase (EC 5.1.3.3). Genes: mro (ACMV_08580, F0J5F6)
  alpha-D-glucose = beta-D-glucose [RHEA:10264]

Pathway: hexose metabolism (carbohydrate metabolism) in Acidiphilium multivorum AIU301.
